AGORA2 Acetatifactor muris GP69: Glycolysis/gluconeogenesis
Organism: Acetatifactor muris GP69
27 reactions and 25 genes.

- H2O + Salicin 6-phosphate → 2-(Hydroxymethyl)phenol + D-Glucose 6-phosphate in the cytosol. 6-phospho-beta-glucosidase (EC 3.2.1.86), encoded by BN2512_RS10495. MetaNetX MNXR68225.
- D-Glucose 6-phosphate ⇌ beta-D-glucose 6-phosphate in the cytosol. alpha-D-Glucose 6-phosphate ketol-isomerase (EC 5.3.1.9), encoded by BN2512_RS03265. MetaNetX MNXR69084.
- beta-D-glucose 6-phosphate ⇌ D-Fructose 6-phosphate in the cytosol. beta-D-Glucose 6-phosphate ketol-isomerase (EC 5.3.1.9), encoded by BN2512_RS03265. MetaNetX MNXR82946.
- ATP + D-Fructose 6-phosphate → ADP + D-Fructose 1,6-bisphosphate + H+ in the cytosol. Phosphofructokinase (EC 2.7.1.11), encoded by BN2512_RS06770 or BN2512_RS03680 or BN2512_RS11400. MetaNetX MNXR102507.
- D-Fructose 1,6-bisphosphate ⇌ Dihydroxyacetone phosphate + Glyceraldehyde 3-phosphate in the cytosol. Fructose-Bisphosphate Aldolase (EC 4.1.2.13), encoded by BN2512_RS07360. Rhea 14732; KEGG R01068; MetaNetX MNXR99459.
- Dihydroxyacetone phosphate ⇌ Glyceraldehyde 3-phosphate in the cytosol. Triose-Phosphate Isomerase (EC 5.3.1.1), encoded by BN2512_RS21350. KEGG R01015; MetaNetX MNXR104918.
- Glyceraldehyde 3-phosphate + NAD+ + phosphate ⇌ 3-Phospho-D-glyceroyl phosphate + H+ + NADH in the cytosol. Glyceraldehyde-3-Phosphate Dehydrogenase (EC 1.2.1.12, 1.2.1.59), encoded by BN2512_RS21335. Rhea 10303; KEGG R01061; MetaNetX MNXR100040.
- 3-Phospho-D-glycerate + ATP ⇌ 3-Phospho-D-glyceroyl phosphate + ADP in the cytosol. Phosphoglycerate Kinase (EC 2.7.2.3), encoded by BN2512_RS21340. Rhea 14804; KEGG R01512; MetaNetX MNXR102538.
- D-Fructose 1,6-bisphosphate + H2O → D-Fructose 6-phosphate + phosphate in the cytosol. Fructose-Bisphosphatase (EC 3.1.3.11), encoded by BN2512_RS21795. MetaNetX MNXR99465.
- D-Glucose 6-phosphate ⇌ D-Fructose 6-phosphate in the cytosol. Glucose-6-Phosphate Isomerase (EC 5.3.1.9), encoded by BN2512_RS03265. MetaNetX MNXR102535.
- H2O + Salicin 6-phosphate → 2-(Hydroxymethyl)phenol + beta-D-glucose 6-phosphate in the cytosol. Salicin 6 phosphate glucohydrolase (EC 3.2.1.86), encoded by BN2512_RS10495. MetaNetX MNXR54928.
- Arbutin 6-phosphate + H2O → D-Glucose 6-phosphate + Hydroquinone in the cytosol. Arbutin 6-phosphate glucohydrolase (EC 3.2.1.86), encoded by BN2512_RS10495. MetaNetX MNXR80352.
- Arbutin 6-phosphate + H2O → beta-D-glucose 6-phosphate + Hydroquinone in the cytosol. Arbutin 6-phosphate glucohydrolase (EC 3.2.1.86), encoded by BN2512_RS10495. MetaNetX MNXR79708.
- Acetate + ATP + CoA → Acetyl-CoA + AMP + Diphosphate in the cytosol. Acetyl Coenzyme A Synthetase (EC 6.2.1.1), no gene assigned. Rhea 23179; KEGG R00235; MetaNetX MNXR95413.
- Ethanol + NAD+ ⇌ Acetaldehyde + H+ + NADH in the cytosol. alcohol dehydrogenase (ethanol) (EC 1.1.1.1, 1.1.1.71), encoded by BN2512_RS21705. Rhea 25293; KEGG R00754; MetaNetX MNXR95725.
- 6-Phospho-beta-D-glucosyl-(1,4)-D-glucose + H2O → D-Glucose 6-phosphate + D-glucose in the cytosol. 6-phospho-beta-glucosidase (EC 3.2.1.86), encoded by BN2512_RS10495. MetaNetX MNXR93692.
- beta D-glucose ⇌ D-glucose in the cytosol. aldose 1-epimerase (glucose), reversible (EC 5.1.3.3), encoded by BN2512_RS06745. MetaNetX MNXR93728.
- ATP + D-glucose → ADP + D-Glucose 6-phosphate + H+ in the cytosol. Hexokinase (D-Glucose:ATP) (EC 2.7.1.1, 2.7.1.2), encoded by BN2512_RS03740 or BN2512_RS07390. Rhea 17828; KEGG R00299; MetaNetX MNXR100612.
- D-Glycerate 2-phosphate ⇌ H2O + Phosphoenolpyruvate in the cytosol. Enolase (EC 4.2.1.11), encoded by BN2512_RS23050. Rhea 10167; KEGG R00658; MetaNetX MNXR97932.
- ADP + H+ + Phosphoenolpyruvate → ATP + Pyruvate in the cytosol. Pyruvate Kinase (EC 2.7.1.40), encoded by BN2512_RS26330. Rhea 18160; KEGG R00200; MetaNetX MNXR103371.
- L-lactate + NAD+ ⇌ H+ + NADH + Pyruvate in the cytosol. L-Lactate Dehydrogenase (EC 1.1.1.27), encoded by BN2512_RS22485 or BN2512_RS00325. Rhea 23447; KEGG R00703; MetaNetX MNXR101040.
- ATP + phosphate + Pyruvate → AMP + H+ + Phosphoenolpyruvate + Diphosphate in the cytosol. Pyruvate,phosphate dikinase. (EC 2.7.9.1), encoded by BN2512_RS16440. MetaNetX MNXR4389.
- ATP + D-Fructose 1-phosphate → ADP + D-Fructose 1,6-bisphosphate + H+ in the cytosol. fructose-1-phosphate kinase (EC 2.7.1.56), encoded by BN2512_RS21050 and unknown gene. MetaNetX MNXR2301.
- ATP + D-Glucose 1-phosphate + H+ → ADP alpha-D-glucoside(2-) + Diphosphate in the cytosol. glucose-1-phosphate adenylyltransferase (EC 2.7.7.27), encoded by BN2512_RS08580 and (BN2512_RS08585 or BN2512_RS27790 or BN2512_RS27785). MetaNetX MNXR33815.
- ATP + beta D-glucose → ADP + beta-D-glucose 6-phosphate + H+ in the cytosol. ATPD-glucose 6-phosphotransferase (EC 2.7.1.1), encoded by BN2512_RS07390 or BN2512_RS03740. MetaNetX MNXR5673.
- ATP + D-Tagatose 6-phosphate → ADP + H+ + D-Tagatose 1,6-biphosphate in the cytosol. Phosphofructokinase (EC 2.7.1.11), encoded by (BN2512_RS21050 and unknown gene) or (BN2512_RS06770 or BN2512_RS03680 or BN2512_RS11400). MetaNetX MNXR4173.
- D-Glycerate 2-phosphate ⇌ 3-Phospho-D-glycerate in the cytosol. Phosphoglycerate Mutase (EC 5.4.2.1, 5.4.2.11, 5.4.2.12), encoded by BN2512_RS23100. Rhea 15904; KEGG R01518; MetaNetX MNXR102547.

Genes: BN2512_RS10495, BN2512_RS21705, BN2512_RS23050, BN2512_RS07360, BN2512_RS21795, BN2512_RS21050, BN2512_RS03265, BN2512_RS06745, BN2512_RS21335, BN2512_RS08580, BN2512_RS08585, BN2512_RS27790, BN2512_RS27785, BN2512_RS03740, BN2512_RS07390, BN2512_RS22485, BN2512_RS00325, BN2512_RS06770, BN2512_RS03680, BN2512_RS11400, BN2512_RS21340, BN2512_RS23100, BN2512_RS16440, BN2512_RS26330, BN2512_RS21350